Organism: Teichococcus deserti. Proteins placed by automatic annotation (unreviewed entries).

Other members. Genes: efp (BKE38_24260, A0A1V2GXU4)

Pathway: polypeptide chain elongation (protein biosynthesis) in Teichococcus deserti.
